A KEGG organism pathway
Organism: Neisseria perflava (Prokaryotes > Bacteria > Betaproteobacteria > Neisseria)
Projected from a reference pathway through KEGG orthologs, so not all of it need apply to this organism.

Reaction sequence 1
Step 1: D-Glucose 1-phosphate => dTDP-glucose. dTTP + D-Glucose 1-phosphate <=> Diphosphate + dTDP-glucose (R02328, EC 2.7.7.24). Catalysed by glucose-1-phosphate thymidylyltransferase: rfbA (LPB400_02340).
Step 2: dTDP-glucose => dTDP-4-oxo-6-deoxy-D-glucose. dTDP-glucose <=> dTDP-4-oxo-6-deoxy-D-glucose + H2O (R06513, EC 4.2.1.46). Catalysed by dTDP-glucose 4,6-dehydratase: rffG (LPB400_02345).
Step 3: dTDP-4-oxo-6-deoxy-D-glucose <=> dTDP-4-dehydro-beta-L-rhamnose (R06514, EC 5.1.3.13). Catalysed by dTDP-4-dehydrorhamnose 3,5-epimerase: rfbC (LPB400_02335).
Step 4: dTDP-4-dehydro-beta-L-rhamnose => dTDP-L-rhamnose. dTDP-L-rhamnose + NADP+ <=> dTDP-4-dehydro-beta-L-rhamnose + NADPH + H+ (R02777, EC 1.1.1.133). Catalysed by dTDP-4-dehydrorhamnose reductase: rfbD (LPB400_07755).

The pathway described above: Polyketide sugar unit biosynthesis - Neisseria perflava
KEGG pathway npf00523
Class: Metabolism > Metabolism of terpenoids and polyketides

Modules complete in this genome
dTDP-L-Rha biosynthesis, Glc-1P => dTDP-L-Rha (M00793)
